Organism: Solanum tuberosum
Source: MapMan bin assignment (PLAZA 5.0)

Subgroup 1 (1):
- LOC102578507 (urease accessory protein D)

Subgroup 2 (1):
LOC102587785

Subgroup 3 (1):
LOC102586140

MapMan bin: Amino acid metabolism > degradation > arginine > urease accessory protein activities
Identifier: 4.2.1.3
Parent bin: Amino acid metabolism > degradation > arginine
Child terms with annotated genes: Amino acid metabolism > degradation > arginine > urease accessory protein activities > urease accessory protein (ureD) (1); Amino acid metabolism > degradation > arginine > urease accessory protein activities > urease accessory protein (ureF) (1); Amino acid metabolism > degradation > arginine > urease accessory protein activities > urease accessory protein (ureG) (1)
